L-lysine biosynthesis via DAP pathway in Scopulibacillus darangshiensis

Class: Amino-acid biosynthesis. Proteins placed by automatic annotation (unreviewed entries).

Sub-pathway: (S)-tetrahydrodipicolinate from L-aspartate
Step 1 of 4: aspartate kinase (EC 2.7.2.4). Genes: EV207_13051 (A0A4R2NQ14), EV207_106103 (A0A4R2P5Y3), EV207_101112 (A0A4V2SNQ7)
  L-aspartate + ATP = 4-phospho-L-aspartate + ADP [RHEA:23776]
Step 2 of 4: aspartate-semialdehyde dehydrogenase (EC 1.2.1.11). Genes: asd (EV207_106104, A0A4R2P8C1)
  L-aspartate 4-semialdehyde + phosphate + NADP(+) = 4-phospho-L-aspartate + NADPH + H(+) [RHEA:24284]
Step 3 of 4: 4-hydroxy-tetrahydrodipicolinate synthase (EC 4.3.3.7). Genes: dapA (EV207_16612, A0A4R2ND93), dapA (EV207_12939, A0A4R2NQM6), dapA (EV207_10612, A0A4R2P5Q5), dapA (EV207_106102, A0A4R2P5Y5), dapA (EV207_10432, A0A4R2P7I0)
  L-aspartate 4-semialdehyde + pyruvate = (2S,4S)-4-hydroxy-2,3,4,5-tetrahydrodipicolinate + H2O + H(+) [RHEA:34171]
Step 4 of 4: 4-hydroxy-tetrahydrodipicolinate reductase (EC 1.17.1.8). Genes: dapB (EV207_102110, A0A4R2P9A5)
  (S)-2,3,4,5-tetrahydrodipicolinate + NAD(+) + H2O = (2S,4S)-4-hydroxy-2,3,4,5-tetrahydrodipicolinate + NADH + H(+) [RHEA:35323]
  (S)-2,3,4,5-tetrahydrodipicolinate + NADP(+) + H2O = (2S,4S)-4-hydroxy-2,3,4,5-tetrahydrodipicolinate + NADPH + H(+) [RHEA:35331]

Sub-pathway: LL-2,6-diaminopimelate from (S)-tetrahydrodipicolinate (acetylase route)
Step 1 of 3: tetrahydrodipicolinate N-acetyltransferase (EC 2.3.1.89). Genes: dapH (EV207_10574, A0A4R2P9K1)
  (S)-2,3,4,5-tetrahydrodipicolinate + acetyl-CoA + H2O = L-2-acetamido-6-oxoheptanedioate + CoA [RHEA:13085]
Step 3 of 3: N-acetyldiaminopimelate deacetylase (EC 3.5.1.47). Genes: EV207_10572 (A0A4R2P6R0)
  N-acetyl-(2S,6S)-2,6-diaminopimelate + H2O = (2S,6S)-2,6-diaminopimelate + acetate [RHEA:20405]

Sub-pathway: LL-2,6-diaminopimelate from (S)-tetrahydrodipicolinate (succinylase route)
Step 3 of 3: succinyl-diaminopimelate desuccinylase (EC 3.5.1.18). Genes: EV207_11683 (A0A4R2P4B4), EV207_10947 (A0A4R2P4C9)
  N-succinyl-(2S,6S)-2,6-diaminopimelate + H2O = (2S,6S)-2,6-diaminopimelate + succinate [RHEA:22608]

Sub-pathway: DL-2,6-diaminopimelate from LL-2,6-diaminopimelate
Step 1 of 1: diaminopimelate epimerase (EC 5.1.1.7). Genes: dapF (EV207_11911, A0A4R2NYH3)
  (2S,6S)-2,6-diaminopimelate = meso-2,6-diaminopimelate [RHEA:15393]

Sub-pathway: L-lysine from DL-2,6-diaminopimelate
Step 1 of 1: diaminopimelate decarboxylase (EC 4.1.1.20). Genes: lysA (EV207_102212, A0A4R2P9J4)
  meso-2,6-diaminopimelate + H(+) = L-lysine + CO2 [RHEA:15101]
